LPS lipid A biosynthesis in Microbacterium ulmi

Class: Bacterial outer membrane biogenesis. Proteins placed by automatic annotation (unreviewed entries).

Member: UDP-N-acetylglucosamine diphosphorylase (EC 2.7.7.23); glucosamine-1-phosphate N-acetyltransferase (EC 2.3.1.157). Genes: glmU (HLA99_00085, A0A7Y2PZW6)
  N-acetyl-alpha-D-glucosamine 1-phosphate + UTP + H(+) = UDP-N-acetyl-alpha-D-glucosamine + diphosphate [RHEA:13509]
  alpha-D-glucosamine 1-phosphate + acetyl-CoA = N-acetyl-alpha-D-glucosamine 1-phosphate + CoA + H(+) [RHEA:13725]
